L-histidine degradation into L-glutamate in Corallococcus macrosporus DSM 14697

Class: Amino-acid degradation. Proteins placed by automatic annotation (unreviewed entries).

Sub-pathway: N-formimidoyl-L-glutamate from L-histidine
Step 1 of 3: histidine ammonia-lyase (EC 4.3.1.3). Genes: hutH (MYMAC_003406, A0A250JV89)
  L-histidine = trans-urocanate + NH4(+) [RHEA:21232]
Step 2 of 3: urocanate hydratase (EC 4.2.1.49). Genes: hutU (MYMAC_004266, A0A250JYS0)
  4-imidazolone-5-propanoate = trans-urocanate + H2O [RHEA:13101]
Step 3 of 3: imidazolonepropionase (EC 3.5.2.7). Genes: hutI (MYMAC_004268, A0A250JXP4)
  4-imidazolone-5-propanoate + H2O = N-formimidoyl-L-glutamate [RHEA:23660]
